One subsystem of Gut microbiome atlas model msp_0816c, a genome-scale metabolic model of unclassified Lachnospiraceae (metagenomic species pangenome msp_0816c): 16 reactions.
The model file names no subsystems; reactions are grouped by the subsystem or pathway that their identifiers have in BiGG, VMH, KEGG or MetaCyc, so a group may be only a fragment of its pathway.

reaction | equation | compartment | EC | gene rule | PMID
(R)-Mevalonate:NAD+ oxidoreductase (CoA-acetylating) | 2 NAD + CoA + Mevalonic acid ⇌ 2 NADH + 2 H+ + HMG-CoA | cytosol | 1.1.1.88 | - | -
ATP:(R)-5-phosphomevalonate phosphotransferase | ATP + 5-phosphomevalonate ⇌ ADP + 5-diphosphomevalonate | cytosol | 2.7.4.2 | - | -
ATP:(R)-5-diphosphomevalonate carboxy-lyase (dehydrating) | ATP + 5-diphosphomevalonate → ADP + Phosphate + CO2 + Isopentenyldiphosphate | cytosol | 4.1.1.33 | - | -
Isopentenyl-diphosphate delta3-delta2-isomerase | Isopentenyldiphosphate ⇌ DMAPP | cytosol | 5.3.3.2 | - | -
Dimethylallyl-diphosphate:isopentenyl-diphosphate | Isopentenyldiphosphate + DMAPP → PPi + Geranyldiphosphate | cytosol | 2.5.1.1, 2.5.1.10, 2.5.1.29 | - | -
Geranyl-diphosphate:isopentenyl-diphosphate geranyltrans-transferase | Isopentenyldiphosphate + Geranyldiphosphate → PPi + Farnesyldiphosphate | cytosol | 2.5.1.1, 2.5.1.10, 2.5.1.29 | - | -
trans,trans-Farnesyl-diphosphate:isopentenyl-diphosphate | Isopentenyldiphosphate + Farnesyldiphosphate → PPi + Geranylgeranyl diphosphate | cytosol | 2.5.1.29 | - | -
Hexaprenyl-pyrophosphate-synthase | 3 Isopentenyldiphosphate + Farnesyldiphosphate → 3 PPi + all-trans-Hexaprenyl diphosphate | cytosol | 2.5.1.83 | - | -
di-trans,poly-cis-Decaprenyl-diphosphate:isopentenyl-diphosphate | 7 Isopentenyldiphosphate + trans,trans,cis-Geranylgeranyl diphosphate → 7 PPi + Bactoprenyl diphosphate | cytosol | 2.5.1.31 | - | -
CTP: 2-C-Methyl-D-erythritol 4-phosphate cytidylyltransferase | CTP + 2-C-methyl-D-erythritol4-phosphate ⇌ PPi + 4--cytidine5-diphospho-2-C-methyl-D-erythritol | cytosol | 2.7.7.60 | - | -
ATP: 4-(Cytidine 5'-diphospho)-2-C-methyl-D-erythritol | ATP + 4--cytidine5-diphospho-2-C-methyl-D-erythritol ⇌ ADP + 2-phospho-4--cytidine5-diphospho-2-C-methyl-D-erythritol | cytosol | 2.7.1.148 | - | -
2-Phospho-4-(cytidine 5'-diphospho)-2-C-methyl-D-erythritol | CMP + 2-C-methyl-D-erythritol2-4-cyclodiphosphate → 2-phospho-4--cytidine5-diphospho-2-C-methyl-D-erythritol | cytosol | 4.6.1.12 | - | -
1-Deoxy-D-xylulose-5-phosphate isomeroreductase | NADP + 2-C-methyl-D-erythritol4-phosphate ⇌ NADPH + H+ + 1-deoxy-D-xylulose5-phosphate | cytosol | 1.1.1.267 | - | -
(E)-4-hydroxy-3-methylbut-2-en-1-yl-diphosphate:oxidized ferredoxinoxidoreductase (hydrating) | 2-C-methyl-D-erythritol2-4-cyclodiphosphate + 2 Reducedferredoxin ⇌ H2O + 1-Hydroxy-2-methyl-2-butenyl 4-diphosphate + 2 Oxidizedferredoxin | cytosol | 1.17.7.1 | - | -
isopentenyl-diphosphate:NAD(P)+ oxidoreductase | NADPH + H+ + 1-Hydroxy-2-methyl-2-butenyl 4-diphosphate → H2O + NADP + Isopentenyldiphosphate | cytosol | 1.17.1.2 | - | -
1-hydroxy-2-methyl-2-(E)-butenyl 4-diphosphate reductase (dmpp) | NADH + H+ + 1-Hydroxy-2-methyl-2-butenyl 4-diphosphate → H2O + NAD + DMAPP | cytosol | 1.17.1.2 | - | -

Subsystem: Terpenoid backbone biosynthesis